Target: PSMD1
Organism: Homo sapiens
Evidence: text mining, prediction, high-throughput screens or automatic expansion of pathway diagrams; not curated as such by hand
Identifier: Q99460
Protein name: 26S proteasome non-ATPase regulatory subunit 1

Text-mined or predicted regulation:
CDK2 (Cyclin-dependent kinase 2) acts on PSMD1 [NetworKIN; PMID 17570479]
GSK3B (Glycogen synthase kinase-3 beta) acts on PSMD1 [NetworKIN; PMID 17570479]
Transcription factors without a cited paper, each regulates transcription of PSMD1: CEBPA, E2F1, ETS1, FOS, GATA2, GATA3 [PAZAR, DoRothEA confidence D]; CTCF [ENCODE-proximal, JASPAR, PAZAR, DoRothEA confidence C]; EP300, FOXA2, HNF4G [ENCODE-proximal]; FOXA1, HNF4A [ENCODE-proximal, PAZAR, DoRothEA confidence D]; GATA6, SNAPC4, TEAD2 [ReMap, DoRothEA confidence D]
Phosphorylation at Thr273 by GSK3B [KEA; PMID 17570479]
Phosphorylation at Thr311 by MAPK14 [KEA; PMID 17570479]; CDK2 [KEA; PMID 17570479]; GSK3B [KEA; PMID 17570479]
Phosphorylation at Ser315 by GSK3B [KEA; PMID 17570479]